Organism: Rattus norvegicus (translated from human by orthology)
Evidence: text mining, prediction, high-throughput screens or automatic expansion of pathway diagrams; not curated as such by hand

Text-mined or predicted regulation:
1. A0A0G2JSI8 induces transcription of [this gene product] [ExTRI; PMID 20181722]
2. A6KCI3 induces transcription of [this gene product] [ExTRI; PMID 18948219]
3. Tbp induces transcription of [this gene product] [ExTRI; PMID 23851461]
4. Transcription factors without a cited paper, each regulates transcription of [this gene product]: A0A8I5ZPH2, Hes1 [ReMap, DoRothEA confidence D]; Ets1, Fos, Foxa1 [PAZAR, DoRothEA confidence D]

Target: Taf1
Identifier: A0A8I6A7M0